# Valine, leucine and isoleucine biosynthesis - Salmo salar (Atlantic salmon)
KEGG pathway sasa00290
Organism: Salmo salar (Atlantic salmon) (Eukaryotes > Animals > Fishes > other Teleostei)
Genes are placed on KEGG's reference pathway by orthology. The organism may not use every step.
Class: Metabolism > Amino acid metabolism

Reactions
3-Methyl-2-oxobutanoic acid => L-Valine. L-Valine + 2-Oxoglutarate <=> 3-Methyl-2-oxobutanoic acid + L-Glutamate (R01214, EC 2.6.1.42). Catalysed by branched-chain amino acid aminotransferase: bcat1 (100195810), bcat1 (106576140), 106601552, 106609182.
(S)-3-Methyl-2-oxopentanoic acid => L-Isoleucine. L-Isoleucine + 2-Oxoglutarate <=> (S)-3-Methyl-2-oxopentanoic acid + L-Glutamate (R02199, EC 2.6.1.42). Catalysed by branched-chain amino acid aminotransferase: bcat1, 106601552, 106609182.
L-Threonine => 2-Oxobutanoate. L-Threonine <=> 2-Oxobutanoate + Ammonia (R00996, EC 4.3.1.19). Catalysed by threonine dehydratase: 106576769, 106605075; L-serine/L-threonine ammonia-lyase: 106580394, 106585298, 106601062.
L-Leucine <=> 4-Methyl-2-oxopentanoate. L-Leucine + 2-Oxoglutarate <=> 4-Methyl-2-oxopentanoate + L-Glutamate (R01090, EC 2.6.1.42). Catalysed by branched-chain amino acid aminotransferase: bcat1, 106601552, 106609182.
